Pathway: Exopolysaccharide biosynthesis - Oenococcus sp. UCMA 16435
KEGG pathway oen00543
Organism: Oenococcus sp. UCMA 16435 (Prokaryotes > Bacteria > Bacilli > Oenococcus)
Projected from a reference pathway through KEGG orthologs, so not all of it need apply to this organism.
Class: Metabolism > Glycan biosynthesis and metabolism

Extracellular polysaccharides or exopolysaccharides (EPS) are diverse macromolecules synthesized by microorganisms and secreted into the surrounding environment. Major parts of biofilms for bacterial communities are formed by exopolysaccharides, such as colonic acid, alginate, Psl polysaccharide, poly-N-acetyl-glucosamine and vibrio polysaccharide. Other examples of EPSs include amylovoran and stewartan in plant-pathogenic bacteria, as well as industrially used xanthan.

Genes:
* DSM07_04795: serine acetyltransferase [K00640; EC 2.3.1.30]
